One subsystem of AGORA2 Oscillibacter ruminantium GH1, a genome-scale metabolic model of Oscillibacter ruminantium GH1, version 2.01: 7 reactions and 5 genes.
Reactions are grouped by the subsystem they have in other AGORA2 strains.

- apoprotein + CoA => acyl carrier protein + H+ + adenosine 3,5-bismonophosphate(4-) in the cytoplasm. acyl-carrier protein synthase (EC 2.7.8.7), no gene assigned.
- ATP + (R)-Pantothenate => D-4-Phosphopantothenate + ADP + H+ in the cytoplasm. Pantothenate Kinase (EC 2.7.1.33), encoded by ON16_RS09330 or ON16_RS00990 or ON16_RS10390.
- D-4-Phosphopantothenate + ATP + L-cysteine => N-((R)-4-Phosphopantothenoyl)-L-cysteine + AMP + H+ + Diphosphate in the cytoplasm. Phosphopantothenate-Cysteine Ligase (EC 6.3.2.-, 6.3.2.5), encoded by ON16_RS01000.
- N-((R)-4-Phosphopantothenoyl)-L-cysteine + H+ => CO2 + Pantetheine 4-phosphate in the cytoplasm. Phosphopantothenoylcysteine Decarboxylase (EC 4.1.1.36), encoded by ON16_RS01000 and ON16_RS01000.
- ATP + H+ + Pantetheine 4-phosphate => Dephospho-CoA + Diphosphate in the cytoplasm. Phosphopantetheine Adenylyltransferase (Ec 2.7.7.3), encoded by ON16_RS03380.
- ATP + Dephospho-CoA => ADP + CoA + H+ in the cytoplasm. Dephospho Coenzyme A Kinase (EC 2.7.1.24), no gene assigned.
- D-4-Phosphopantothenate + CTP + L-cysteine => N-((R)-4-Phosphopantothenoyl)-L-cysteine + CMP + H+ + Diphosphate in the cytoplasm. (R)-4-Phosphopantothenate:L-Cysteine Ligase Ec:6.3.2.5, encoded by ON16_RS01000.

Subsystem: CoA synthesis